A KEGG organism pathway
Organism: Cellulophaga lytica HI1 (Prokaryotes > Bacteria > Bacteroidota > Cellulophaga)
Genes are placed on KEGG's reference pathway by orthology. The organism may not use every step.

## Reaction sequence 1
(1) D-Fructose 6-phosphate <=> D-Mannose 6-phosphate. D-Mannose 6-phosphate <=> D-Fructose 6-phosphate (R00772, EC 5.3.1.8). Catalysed by mannose-6-phosphate isomerase: IX49_02265.
(2) D-Mannose 6-phosphate <=> D-Mannose 1-phosphate (R01818, EC 5.4.2.8). Catalysed by phosphomannomutase: IX49_14175.
(3) D-Mannose 1-phosphate <=> GDP-mannose. GTP + D-Mannose 1-phosphate <=> Diphosphate + GDP-mannose (R00885, EC 2.7.7.13). Catalysed by mannose-1-phosphate guanylyltransferase: IX49_10310.

## Reaction sequence 2
(1) alpha-D-Galactose => alpha-D-Galactose 1-phosphate. ATP + alpha-D-Galactose <=> ADP + alpha-D-Galactose 1-phosphate (R01092, EC 2.7.1.6). Catalysed by galactokinase: IX49_11785.
(2) alpha-D-Galactose 1-phosphate <=> UDP-alpha-D-galactose. UDP-glucose + alpha-D-Galactose 1-phosphate <=> D-Glucose 1-phosphate + UDP-alpha-D-galactose (R00955, EC 2.7.7.12). Catalysed by UDPglucose--hexose-1-phosphate uridylyltransferase: IX49_11790.

## Reaction sequence 3 (genes listed for only part of it)
(1) D-Fructose 6-phosphate => D-Glucosamine 6-phosphate. L-Glutamine + D-Fructose 6-phosphate <=> L-Glutamate + D-Glucosamine 6-phosphate (R00768, EC 2.6.1.16). Catalysed by glutamine---fructose-6-phosphate transaminase (isomerizing): IX49_05090.
(2) D-Glucosamine 6-phosphate <=> alpha-D-Glucosamine 1-phosphate. Reaction R02060. No gene is listed for this step.
(3) alpha-D-Glucosamine 1-phosphate => N-Acetyl-alpha-D-glucosamine 1-phosphate. Reaction R05332. No gene is listed for this step.
(4) N-Acetyl-alpha-D-glucosamine 1-phosphate => UDP-N-acetyl-alpha-D-glucosamine. Reaction R00416. No gene is listed for this step.
(5) UDP-N-acetyl-alpha-D-glucosamine => UDP-N-acetyl-3-(1-carboxyvinyl)-D-glucosamine. Phosphoenolpyruvate + UDP-N-acetyl-alpha-D-glucosamine <=> UDP-N-acetyl-3-(1-carboxyvinyl)-D-glucosamine + Orthophosphate (R00660, EC 2.5.1.7). Catalysed by UDP-N-acetylglucosamine 1-carboxyvinyltransferase: IX49_16050.
(6) UDP-N-acetyl-3-(1-carboxyvinyl)-D-glucosamine => UDP-N-acetylmuramate. UDP-N-acetylmuramate + NAD+ <=> UDP-N-acetyl-3-(1-carboxyvinyl)-D-glucosamine + NADH + H+ (R03191, EC 1.3.1.98). Catalysed by UDP-N-acetylmuramate dehydrogenase: IX49_02660. Alternatively: UDP-N-acetylmuramate + NADP+ <=> UDP-N-acetyl-3-(1-carboxyvinyl)-D-glucosamine + NADPH + H+ (R03192, EC 1.3.1.98). Catalysed by UDP-N-acetylmuramate dehydrogenase: IX49_02660.

## Reaction sequence 4 (genes listed for only part of it)
(1) alpha-D-Glucose => alpha-D-Glucose 6-phosphate. Polyphosphate + alpha-D-Glucose <=> Polyphosphate + alpha-D-Glucose 6-phosphate (R02189, EC 2.7.1.63). Catalysed by polyphosphate glucokinase: IX49_11340.
(2) alpha-D-Glucose 6-phosphate <=> D-Glucose 1-phosphate. D-Glucose 1-phosphate <=> alpha-D-Glucose 6-phosphate (R00959, EC 5.4.2.2). Catalysed by phosphoglucomutase: IX49_12865.
(3) D-Glucose 1-phosphate <=> UDP-glucose. Reaction R00289. No gene is listed for this step.

## Further reactions
* 1,6-Anhydro-N-acetyl-beta-muramate => N-Acetylmuramic acid 6-phosphate. ATP + 1,6-Anhydro-N-acetyl-beta-muramate + H2O <=> ADP + N-Acetylmuramic acid 6-phosphate (R12755, EC 2.7.1.170). Catalysed by anhydro-N-acetylmuramic acid kinase: IX49_00875.
* UDP-glucose => UDP-glucuronate. UDP-glucose + H2O + 2 NAD+ <=> UDP-glucuronate + 2 NADH + 2 H+ (R00286, EC 1.1.1.22). Catalysed by UDPglucose 6-dehydrogenase: IX49_06670.
* UDP-glucose <=> UDP-alpha-D-galactose (R00291, EC 5.1.3.2). Catalysed by UDP-glucose 4-epimerase: IX49_07930, IX49_11775.
* D-Glucosamine 6-phosphate => D-Fructose 6-phosphate. D-Glucosamine 6-phosphate + H2O <=> D-Fructose 6-phosphate + Ammonia (R00765, EC 3.5.99.6). Catalysed by glucosamine-6-phosphate deaminase: IX49_10150.
* UDP-N-acetyl-alpha-D-glucosamine <=> UDP-N-acetyl-D-galactosamine (R00418, EC 5.1.3.7). Catalysed by UDP-N-acetylglucosamine/UDP-N-acetyl-alpha-D-glucosaminouronate 4-epimerase: IX49_13300.
* Chitobiose => N-Acetyl-D-glucosamine. Chitobiose + H2O <=> 2 N-Acetyl-D-glucosamine (R00022, EC 3.2.1.52). Catalysed by beta-N-acetylhexosaminidase: IX49_00870, IX49_13105, IX49_03555; hexosaminidase: IX49_17025, IX49_11675.
* N-Acetylmuramic acid 6-phosphate <=> N-Acetyl-D-glucosamine 6-phosphate. (R)-Lactate + N-Acetyl-D-glucosamine 6-phosphate <=> N-Acetylmuramic acid 6-phosphate + H2O (R08555, EC 4.2.1.126). Catalysed by N-acetylmuramic acid 6-phosphate etherase: IX49_03525, IX49_00865.
* alpha-D-Glucose 6-phosphate <=> beta-D-Fructose 6-phosphate (R02740, EC 5.3.1.9). Catalysed by glucose-6-phosphate isomerase: pgi (IX49_05270).
* alpha-D-Glucose 6-phosphate <=> D-Fructose 6-phosphate (R13199, EC 5.3.1.9). Catalysed by glucose-6-phosphate isomerase: pgi.
* D-Fructose => D-Fructose 6-phosphate. ATP + D-Fructose <=> ADP + D-Fructose 6-phosphate (R00760, EC 2.7.1.4). Catalysed by fructokinase: IX49_14530.

## Other genes on the map
* IX49_07925: Pleiotropic regulatory protein [K13017; EC 2.6.1.98]
* IX49_13295: UDP-N-acetyl-D-galactosamine dehydrogenase [K02474; EC 1.1.1.136, 1.1.1.-]

This pathway is Amino sugar and nucleotide sugar metabolism - Cellulophaga lytica HI1.
KEGG pathway clh00520
Class: Metabolism > Glycan biosynthesis and metabolism

## Modules complete in this genome
* UDP-Gal biosynthesis, Gal => UDP-Gal (M00554)
* GDP-Man biosynthesis, Fru-6P => GDP-Man (M01000)
